Hydrogen sulfide biosynthesis in Trema orientale

Class: Sulfur metabolism. Proteins placed by automatic annotation (unreviewed entries).

Sub-pathway: sulfite from sulfate
Step 2 of 3: adenylyl-sulfate kinase (EC 2.7.1.25). Genes: TorRG33x02_135940 (A0A2P5EYC5), TorRG33x02_033440 (A0A2P5FSD9)
  adenosine 5'-phosphosulfate + ATP = 3'-phosphoadenylyl sulfate + ADP + H(+) [RHEA:24152]
